Pyruvate fermentation in Heliorestis convoluta

Class: Fermentation. Proteins placed by automatic annotation (unreviewed entries).

Sub-pathway: formate from pyruvate
Step 1 of 1: formate C-acetyltransferase (EC 2.3.1.54). Genes: pflB (FTV88_0206, A0A5Q2N1G1)
  formate + acetyl-CoA = pyruvate + CoA [RHEA:11844]
